Pentose phosphate pathway in Larus smithsonianus

Class: Carbohydrate degradation. Proteins placed by automatic annotation (unreviewed entries).

Sub-pathway: D-glyceraldehyde 3-phosphate and beta-D-fructose 6-phosphate from D-ribose 5-phosphate and D-xylulose 5-phosphate (non-oxidative stage)
Step 2 of 3: transaldolase (EC 2.2.1.2). Genes: Taldo1 (LARSMI_R05848, A0A852GXY0)
  D-sedoheptulose 7-phosphate + D-glyceraldehyde 3-phosphate = D-erythrose 4-phosphate + beta-D-fructose 6-phosphate [RHEA:17053]

Sub-pathway: D-ribulose 5-phosphate from D-glucose 6-phosphate (oxidative stage)
Step 2 of 3: 6-phosphogluconolactonase (EC 3.1.1.31). Genes: Pgls_0 (LARSMI_R00369, A0A852GVY5)
  6-phospho-D-glucono-1,5-lactone + H2O = 6-phospho-D-gluconate + H(+) [RHEA:12556]
Step 3 of 3: phosphogluconate dehydrogenase (NADP(+)-dependent, decarboxylating) (EC 1.1.1.44). Genes: Pgd (LARSMI_R06114, A0A852H9J3)
  6-phospho-D-gluconate + NADP(+) = D-ribulose 5-phosphate + CO2 + NADPH [RHEA:10116]

Not placed at a step:
Other members. Genes: Rpia (LARSMI_R10917, A0A852GRN4)
